MapMan bin: Coenzyme metabolism > thiamine pyrophosphate biosynthesis > bifunctional hydroxymethylpyrimidine kinase and thiamine-phosphate diphosphorylase (Th1)
Species: Lotus japonicus
Database: MapMan bin assignment (MapMan store resource 543)
Identifier: 7.2.3
Parent bin: Coenzyme metabolism > thiamine pyrophosphate biosynthesis

Genes assigned to this bin (1):
- lotjagi6g1v0361800
